One subsystem of AGORA2 Lachnospiraceae nov ERR1203964, a genome-scale metabolic model of Lachnospiraceae nov ERR1203964, version 2.01: 4 reactions and 3 genes.
Reactions are grouped by the subsystem they have in other AGORA2 strains.

reaction | equation | compartment | EC | gene rule | PMID
Adenine Phosphoribosyltransferase | Adenine + 5-Phospho-alpha-D-ribose 1-diphosphate → AMP + Diphosphate | cytoplasm | 2.4.2.7, 2.4.2.8 | ERR1203964.contigs.RAST.CDS.3542 | -
Guanine Phosphoribosyltransferase | Guanine + 5-Phospho-alpha-D-ribose 1-diphosphate → GMP + Diphosphate | cytoplasm | 2.4.2.22, 2.4.2.7, 2.4.2.8 | ERR1203964.contigs.RAST.CDS.919 | -
Hypoxanthine Phosphoribosyltransferase (Hypoxanthine) | Hypoxanthine + 5-Phospho-alpha-D-ribose 1-diphosphate → IMP + Diphosphate | cytoplasm | 2.4.2.8 | ERR1203964.contigs.RAST.CDS.919 | -
uracil phosphoribosyltransferase | 5-Phospho-alpha-D-ribose 1-diphosphate + uracil → Diphosphate + UMP | cytoplasm | 2.4.2.9 | unknown gene and ERR1203964.contigs.RAST.CDS.2307 | -

Genes: ERR1203964.contigs.RAST.CDS.3542, ERR1203964.contigs.RAST.CDS.919, ERR1203964.contigs.RAST.CDS.2307

Subsystem: Nucleotide salvage pathway